One subsystem of AGORA2 Pseudomonas fluorescens Pf 5, a genome-scale metabolic model of Pseudomonas fluorescens Pf 5, version 2.01: 176 reactions and 112 genes.
Reactions are grouped by the subsystem they have in other AGORA2 strains.

1. Demand for ATP, Cytosolic
   ATP + H2O => ADP + H+ + phosphate  (cytoplasm)

2. DNA replication
   => DNA replication  (cytoplasm)
   Genes: (PFL_RS23690 or PFL_RS09800) and PFL_RS00005 and PFL_RS02765 and (PFL_RS09545 or PFL_RS29340) and PFL_RS27590 and PFL_RS08060 and unknown genes and PFL_RS28150 and PFL_RS31230 and PFL_RS00020 and PFL_RS09070 and PFL_RS09600 and PFL_RS08065 and unknown gene and PFL_RS28705 and PFL_RS02240 and PFL_RS02780 and PFL_RS21900 and PFL_RS00010 and PFL_RS06035 and PFL_RS09535 and unknown gene

3. Protein biosynthesis
   => Protein biosynthesis  (cytoplasm)
   Genes: PFL_RS19700 and PFL_RS28225 and PFL_RS28235 and (PFL_RS19345 or PFL_RS32490) and PFL_RS28205 and PFL_RS05560 and PFL_RS28290 and PFL_RS28190 and PFL_RS28350 and PFL_RS25845 and PFL_RS31920 and PFL_RS32335 and PFL_RS28430 and PFL_RS10330 and PFL_RS28295 and PFL_RS28260 and PFL_RS28175 and PFL_RS30665 and PFL_RS32420 and PFL_RS28215 and PFL_RS28320 and PFL_RS05545 and PFL_RS04310 and PFL_RS32350 and PFL_RS28345 and PFL_RS27015 and PFL_RS00070 and PFL_RS28210 and PFL_RS28300 and PFL_RS05390 and PFL_RS28280 and PFL_RS00075 and PFL_RS02955 and PFL_RS28275 and (PFL_RS25205 or PFL_RS11605) and PFL_RS28305 and PFL_RS05960 and PFL_RS32320 and PFL_RS27055 and PFL_RS28240 and PFL_RS27580 and unknown gene and PFL_RS28245 and PFL_RS28340 and PFL_RS24650 and PFL_RS04550 and PFL_RS10665 and unknown gene and PFL_RS06045 and PFL_RS02940 and PFL_RS28230 and PFL_RS28325 and PFL_RS10660 and PFL_RS28195 and PFL_RS25850 and PFL_RS28220 and PFL_RS28265 and PFL_RS02945 and PFL_RS00110 and PFL_RS30660 and PFL_RS28250 and (PFL_RS04545 or PFL_RS13405) and (PFL_RS10645 or PFL_RS31340) and (PFL_RS22860 or PFL_RS13470) and PFL_RS31915 and PFL_RS28185 and PFL_RS19885 and PFL_RS04540 and PFL_RS05770 and (PFL_RS02245 or PFL_RS24910) and PFL_RS28270 and PFL_RS02235 and PFL_RS31845 and PFL_RS27050 and PFL_RS25875 and PFL_RS28255 and PFL_RS24265

4. RNA transcription
   => RNA transcription  (cytoplasm)
   Genes: PFL_RS05430 and PFL_RS28180 and PFL_RS28675 and PFL_RS28710 and PFL_RS28330 and PFL_RS28335 and unknown gene and PFL_RS21990 and unknown gene and PFL_RS05555 and PFL_RS32415 and PFL_RS04290 and unknown gene

Boundary reactions, cytoplasm, leaves the system: 4-Hydroxy-benzyl alcohol; 5-deoxyribose; 5-Methylthio-D-ribose; S-Adenosyl-4-methylthio-2-oxobutanoate; Sodium; Biotin; 5-Deoxyadenosine; [ThiS protein].

Boundary reactions, extracellular, both ways: 2-Hydroxyphenylacetate; (3,4-dihydroxyphenyl)acetate; 4-Aminobutanoate; 4-Amino-5-hydroxymethyl-2-methylpyrimidine; 5-Aminosalicylic Acid (Mesalamine); 5-Fluorouracil; Malonate; L-cysteate(1-); 4-Aminobenzoyl-Beta-Alanine; N-Acetyl-5-Aminosalicylic Acid; Acetoacetate; N-acetyl-D-glucosamine; N-Acetylisoniazid; Adenosylcobalamin; 2-Oxoglutarate; D-alanine; L-alanine; L-alanyl-L-aspartate; L-alanyl-L-glutamine; L-alanyl-L-glutamate; L-alanylglycine; L-alanyl-L-histidine; L-alanyl-L-leucine; L-alanyl-L-threonine; Allantoin; Arbutin; L-arginine; arsenite; arsenate; L-aspartate; (R)-3-hydroxybutyrate; Butyrate; butanesulfonate; benzoate; Benzamide; Balsalazide; calcium(2+); Cob(I)alamin; Cob(II)alamin; Cadmium; L-cysteinylglycine; Choline; Citrate; Chloride; Carbon dioxide; Co2+; cytosine; Cu2+; laurate; 5,6-Dihydro-5-fluorouracil; 1,4-Dihydroxy-2-naphthoyl-CoA; 2-deoxy-D-ribose; Ethanolamine; ethanesulfonate; 5-Fluorocytosine; Fe2+; Fe3+; D-Fructose; Fumarate; galactitol; D-Glucosamine; glycolaldehyde; D-glucose; L-glutamate; Glycine; Glycyl-L-asparagine; Glycyl-L-aspartate; glycine betaine; Glycerol; Glycerol 3-phosphate; Gly-Cys; Glycyl-L-glutamine; Glycyl-L-glutamate; Glycylleucine; Glycyl-L-methionine; Glycylphenylalanine; Glycylproline; Glycyl-L-tyrosine; proton; Water; Hydrogen sulfide; Hexadecanoate (n-C16:0); hexanesulfonate; Hg2+; L-histidine; Hypoxanthine; L-isoleucine; Isethionic acid; Isoniazid; potassium; D-lactate; L-lactate; L-leucine; L-lysine; L-malate; Maltose; Maltohexaose; maltotriose; D-Mannose; methanol; D-Methionine; L-methionine; L-methionyl-L-alanine; L-methionine-R-sulfoxide; L-Methionine Sulfoxide; magnesium; Mn2+; D-Mannitol; 3-(n-Morpholino)Propanesulfonic Acid; Menaquinone 8; methanesulfonate; Sodium; Nicotinate; Neoprontosil; Ammonium; NMN; Nitrite; Nitrate; O2; octadecanoate (n-C18:0); Olsalazine; Ornithine; oxalate(2-); Lead; L-phenylalanine; Protoheme; hydrogenphosphate; Pimelate; (R)-Pantothenate; Diphosphate; L-proline; Prontosil; Putrescine; D-ribose; Riboflavin; Salicin; Sulfanilamide; D-glucitol; D-serine; L-serine; sulfate; Spermidine; Sulfasalazine; Succinate; Sucrose; sulfoacetate; Sulfapyridine; 1,2,4-Triaminobenzene; Taurine; Thiamin.

Boundary reactions, extracellular, both ways: Trehalose; L-tryptophan; thiosulfate(2-); tetradecanoate (n-C14:0); L-tyrosine; uracil; Urea; L-valine; Xanthine; Zinc.

Boundary reactions, cytoplasm, both ways: Produced biomass; Peptidoglycan polymer (n-1 subunits); Sulfur; Thiocarboxy-[ThiS protein].

Genes: PFL_RS23690, PFL_RS09800, PFL_RS00005, PFL_RS02765, PFL_RS09545, PFL_RS29340, PFL_RS27590, PFL_RS08060, PFL_RS28150, PFL_RS31230, PFL_RS00020, PFL_RS09070, PFL_RS09600, PFL_RS08065, PFL_RS28705, PFL_RS02240, PFL_RS02780, PFL_RS21900, PFL_RS00010, PFL_RS06035, PFL_RS09535, PFL_RS19700, PFL_RS28225, PFL_RS28235, PFL_RS19345, PFL_RS32490, PFL_RS28205, PFL_RS05560, PFL_RS28290, PFL_RS28190, PFL_RS28350, PFL_RS25845, PFL_RS31920, PFL_RS32335, PFL_RS28430, PFL_RS10330, PFL_RS28295, PFL_RS28260, PFL_RS28175, PFL_RS30665, PFL_RS32420, PFL_RS28215, PFL_RS28320, PFL_RS05545, PFL_RS04310, PFL_RS32350, PFL_RS28345, PFL_RS27015, PFL_RS00070, PFL_RS28210, PFL_RS28300, PFL_RS05390, PFL_RS28280, PFL_RS00075, PFL_RS02955, PFL_RS28275, PFL_RS25205, PFL_RS11605, PFL_RS28305, PFL_RS05960, PFL_RS32320, PFL_RS27055, PFL_RS28240, PFL_RS27580, PFL_RS28245, PFL_RS28340, PFL_RS24650, PFL_RS04550, PFL_RS10665, PFL_RS06045, PFL_RS02940, PFL_RS28230, PFL_RS28325, PFL_RS10660, PFL_RS28195, PFL_RS25850, PFL_RS28220, PFL_RS28265, PFL_RS02945, PFL_RS00110, PFL_RS30660, PFL_RS28250, PFL_RS04545, PFL_RS13405, PFL_RS10645, PFL_RS31340, PFL_RS22860, PFL_RS13470, PFL_RS31915, PFL_RS28185, PFL_RS19885, PFL_RS04540, PFL_RS05770, PFL_RS02245, PFL_RS24910, PFL_RS28270, PFL_RS02235, PFL_RS31845, PFL_RS27050, PFL_RS25875, PFL_RS28255, PFL_RS24265, PFL_RS05430, PFL_RS28180, PFL_RS28675, PFL_RS28710, PFL_RS28330, PFL_RS28335, PFL_RS21990, PFL_RS05555, PFL_RS32415, PFL_RS04290

Subsystem: Exchange/demand reaction